MapMan bin: Cell cycle organisation > mitosis and meiosis > sister chromatid separation > cohesin dissociation > separase (ESP1)
Species: Sequoiadendron giganteum
Database: MapMan bin assignment (PLAZA 5.0)
Identifier: 13.3.4.4.3
Parent bin: Cell cycle organisation > mitosis and meiosis > sister chromatid separation > cohesin dissociation

Genes assigned to this bin (6):
SEGI_36881, SEGI_09272, SEGI_22976, SEGI_24894, SEGI_00066, SEGI_09006
